L-arginine degradation via ADI pathway in Micromonospora halophytica

Class: Amino-acid degradation. Proteins placed by automatic annotation (unreviewed entries).

Sub-pathway: carbamoyl phosphate from L-arginine
Step 1 of 2: arginine deiminase (EC 3.5.3.6). Genes: arcA (GA0070560_105255, A0A1C5HR66)
  L-arginine + H2O = L-citrulline + NH4(+) [RHEA:19597]
